A KEGG organism pathway
Organism: Couchioplanes caeruleus (Prokaryotes > Bacteria > Actinomycetota > Couchioplanes)
The steps and any description are KEGG's general ones. This genome's genes are matched to them by orthology.

[Reactions]
- Daidzin => Daidzein. Daidzin + H2O <=> Daidzein + beta-D-Glucose (R13051, EC 3.2.1.21). Catalysed by beta-glucosidase: COUCH_29115.
- Genistin => Genistein. Genistin + H2O <=> Genistein + beta-D-Glucose (R13052, EC 3.2.1.21). Catalysed by beta-glucosidase: COUCH_29115.
- Isoquercitrin => Quercetin. Isoquercitrin + H2O <=> Quercetin + beta-D-Glucose (R13065, EC 3.2.1.21). Catalysed by beta-glucosidase: COUCH_29115.
- Naringenin 7-O-beta-D-glucoside => Naringenin. Naringenin 7-O-beta-D-glucoside + H2O <=> Naringenin + beta-D-Glucose (R13081, EC 3.2.1.21). Catalysed by beta-glucosidase: COUCH_29115.

This pathway is Degradation of flavonoids - Couchioplanes caeruleus.
KEGG pathway ccaz00946
Class: Metabolism > Biosynthesis of other secondary metabolites
